# Protein modification > targeting peptide maturation > endomembrane system > gamma secretase complex > component APH1

Organism: Lotus japonicus
Source: MapMan bin assignment (MapMan store resource 543)

Genes assigned to this bin (1):
- lotjagi3g1v0497700

Identifier: 18.11.1.5.4
Parent bin: Protein modification > targeting peptide maturation > endomembrane system > gamma secretase complex
